7,8-dihydroneopterin triphosphate biosynthesis in Oxalobacter paraformigenes

Class: Cofactor biosynthesis. Proteins placed by automatic annotation (unreviewed entries).

Sub-pathway: 7,8-dihydroneopterin triphosphate from GTP
Step 1 of 1: GTP cyclohydrolase I (EC 3.5.4.16). Genes: folE2 (OFAG_01766, C3X5X7)
  GTP + H2O = 7,8-dihydroneopterin 3'-triphosphate + formate + H(+) [RHEA:17473]
